Styrene degradation - Acidimicrobium ferrooxidans
KEGG pathway afo00643
Organism: Acidimicrobium ferrooxidans (Prokaryotes > Bacteria > Actinomycetota > Acidimicrobium)
The steps and any description are KEGG's general ones. This genome's genes are matched to them by orthology.
Only part of this genome's gene assignments is listed here.
Class: Metabolism > Xenobiotics biodegradation and metabolism

[Reactions]
- Homogentisate => 4-Maleylacetoacetate. Homogentisate + Oxygen <=> 4-Maleylacetoacetate (R02519, EC 1.13.11.5). Catalysed by homogentisate 1,2-dioxygenase: Afer_0812.
- 4-Fumarylacetoacetate => Fumarate + Acetoacetate. Acetoacetate + Fumarate <=> 4-Fumarylacetoacetate + H2O (R01364, EC 3.7.1.2). Catalysed by fumarylacetoacetase: Afer_0803.
- Acrylamide => Acrylic acid. Acrylic acid + Ammonia <=> Acrylamide + H2O (R05551, EC 3.5.1.4). Catalysed by amidase: Afer_0232, Afer_1194, Afer_1458, Afer_1642.
- 2-Phenylacetamide => Phenylacetic acid. 2-Phenylacetamide + H2O <=> Phenylacetic acid + Ammonia (R02540, EC 3.5.1.4). Catalysed by amidase: Afer_0232, Afer_1194, Afer_1458, Afer_1642.
